Methane metabolism in Trichomonas vaginalis G3
Subsystem of Path2Models BMID000000141315, a genome-scale metabolic model of Trichomonas vaginalis G3. It holds 14 reactions and 35 genes.
The model assigns no subsystems; reactions are grouped by the KEGG pathway of their KEGG reaction, so a group may be only a fragment of its pathway. Arrows are two-way because the pipeline did not curate directions.

reaction | equation | compartment | EC | gene rule | PMID
D-fructose-1,6-bisphosphate D-glyceraldehyde-3-phosphate-lyase (glycerone-phosphate-forming) | D-fructofuranose 1,6-bisphosphate(4-) ⇌ D-glyceraldehyde 3-phosphate + glycerone phosphate | intracellular | 4.1.2.13 | TVAG_043060 or TVAG_043070 or TVAG_043170 or TVAG_300000 or TVAG_345360 or TVAG_363390 | -
ATP:D-fructose-6-phosphate 1-phosphotransferase | H(+) + D-fructofuranose 1,6-bisphosphate(4-) + ADP ⇌ ATP + beta-D-fructofuranose 6-phosphate(2-) | intracellular | 2.7.1.11 | TVAG_263690 or TVAG_293770 | -
D-Fructose-1,6-bisphosphate 1-phosphohydrolase | H2O + D-fructofuranose 1,6-bisphosphate(4-) ⇌ beta-D-fructofuranose 6-phosphate(2-) + phosphate | intracellular | 3.1.3.11 | TVAG_263690 or TVAG_293770 | -
Acetate:CoA ligase (AMP-forming) | diphosphate(3-) + AMP + acetyl-CoA(4-) ⇌ CoA + acetate + ATP | intracellular | 6.2.1.1 | TVAG_005950 | -
(S)-malate:NAD+ oxidoreductase | H(+) + NADH(2-) + oxaloacetate ⇌ NAD(+) + (S)-malate | intracellular | 1.1.1.299, 1.1.1.37, 1.1.1.38 | TVAG_171090 or TVAG_171100 or TVAG_193000 or TVAG_204360 or TVAG_354940 or TVAG_381310 or TVAG_534540 | -
3-Phospho-D-glycerate:NAD+ 2-oxidoreductase | H(+) + NADH(2-) + 3-phospho-hydroxypyruvate ⇌ 3-phospho-D-glycerate + NAD(+) | intracellular | 1.1.1.95 | TVAG_154750 | -
2-Phospho-D-glycerate 2,3-phosphomutase | 3-phospho-D-glycerate ⇌ 2-phospho-D-glycerate | intracellular | 5.4.2.1, 5.4.2.4 | TVAG_113710 or TVAG_188600 or TVAG_209020 or TVAG_212740 | -
2-phospho-D-glycerate hydro-lyase (phosphoenolpyruvate-forming) | H2O + phosphoenolpyruvate ⇌ 2-phospho-D-glycerate | intracellular | 4.2.1.11 | TVAG_043500 or TVAG_282090 or TVAG_329460 or TVAG_358110 or TVAG_464170 | -
3-Phosphoserine:2-oxoglutarate aminotransferase | 2-oxoglutarate + O-phospho-L-serine ⇌ 3-phospho-hydroxypyruvate + L-glutamate | intracellular | 2.6.1.52 | TVAG_099570 or TVAG_224040 | -
phosphate:oxaloacetate carboxy-lyase (adding phosphate;phosphoenolpyruvate-forming) | H(+) + oxaloacetate + phosphate ⇌ CO(2) + H2O + phosphoenolpyruvate | intracellular | 4.1.1.31 | TVAG_139300 or TVAG_213710 or TVAG_310250 or TVAG_479540 | -
pyruvate:ferredoxin 2-oxidoreductase (CoA-acetylating) | H(+) + CO(2) + reduced ferredoxin + acetyl-CoA(4-) ⇌ CoA + oxidized ferredoxin + pyruvate | intracellular | 1.2.7.-, 1.2.7.1 | TVAG_272760 | -
ATP:pyruvate,water phosphotransferase | H2O + pyruvate + ATP ⇌ 2 H(+) + AMP + phosphoenolpyruvate + phosphate | intracellular | 2.7.9.2 | TVAG_373720 | -
5,10-Methylenetetrahydrofolate:glycine hydroxymethyltransferase | (6R)-5,10-methylenetetrahydrofolate + H2O + glycine ⇌ L-serine + (6S)-5,6,7,8-tetrahydrofolate | intracellular | 2.1.2.1 | TVAG_109540 | -
L-Serine:glyoxylate aminotransferase | L-serine + glyoxylate ⇌ glycine + 3-hydroxypyruvate | intracellular | 2.6.1.45 | TVAG_109540 | -